Pyridoxine 5'-phosphate biosynthesis in Algoriphagus aquimarinus

Class: Cofactor biosynthesis. Proteins placed by automatic annotation (unreviewed entries).

Sub-pathway: pyridoxine 5'-phosphate from D-erythrose 4-phosphate
Step 5 of 5: pyridoxine 5'-phosphate synthase (EC 2.6.99.2). Genes: pdxJ (SAMN04489723_10111, A0A1I0V5I3)
  3-amino-2-oxopropyl phosphate + 1-deoxy-D-xylulose 5-phosphate = pyridoxine 5'-phosphate + phosphate + 2 H2O + H(+) [RHEA:15265]
